XMP biosynthesis via salvage pathway in [Clostridium] scindens ATCC 35704

Class: Purine metabolism. Proteins placed by automatic annotation (unreviewed entries).

Sub-pathway: XMP from xanthine
Step 1 of 1: xanthine phosphoribosyltransferase (EC 2.4.2.22). Genes: xpt (HDCHBGLK_02374, A0A494WSK0)
  XMP + diphosphate = xanthine + 5-phospho-alpha-D-ribose 1-diphosphate [RHEA:10800]
